# Selenocompound metabolism - Candidatus Walczuchella monophlebidarum
KEGG pathway elv00450
Organism: Candidatus Walczuchella monophlebidarum (Prokaryotes > Bacteria > Bacteroidota > Walczuchella)
Genes are placed on KEGG's reference pathway by orthology. The organism may not use every step.
Only part of this genome's gene assignments is listed here.
Class: Metabolism > Metabolism of other amino acids

Reactions
L-Selenocysteine => L-Alanine + Hydrogen selenide. L-Selenocysteine + Reduced acceptor <=> Hydrogen selenide + L-Alanine + Acceptor (R03599, EC 4.4.1.16). Catalysed by cysteine desulfurase / selenocysteine lyase: sufS (FNIIJ_274).
Selenohomocysteine => L-Selenomethionine. Selenohomocysteine + 5-Methyltetrahydropteroyltri-L-glutamate <=> L-Selenomethionine + Tetrahydropteroyltri-L-glutamate (R09365, EC 2.1.1.14). Catalysed by 5-methyltetrahydropteroyltriglutamate--homocysteine methyltransferase: metE (FNIIJ_125).
